# Amino sugar and nucleotide sugar metabolism - Acidithiobacillus sp. YTS05
KEGG pathway aciy00520
Organism: Acidithiobacillus sp. YTS05 (Prokaryotes > Bacteria > other Pseudomonadota > Acidithiobacillus)
The steps and any description are KEGG's general ones. This genome's genes are matched to them by orthology.
Class: Metabolism > Glycan biosynthesis and metabolism

[UDP-MurNAc biosynthesis, Fru-6P => UDP-MurNAc (module M00995, complete in this genome)]
1. D-Fructose 6-phosphate => D-Glucosamine 6-phosphate. L-Glutamine + D-Fructose 6-phosphate <=> L-Glutamate + D-Glucosamine 6-phosphate (R00768, EC 2.6.1.16). Catalysed by glutamine---fructose-6-phosphate transaminase (isomerizing): glmS (MQE22_00290).
2. D-Glucosamine 6-phosphate <=> alpha-D-Glucosamine 1-phosphate. alpha-D-Glucosamine 1-phosphate <=> D-Glucosamine 6-phosphate (R02060, EC 5.4.2.10). Catalysed by phosphoglucosamine mutase: glmM (MQE22_10945).
3. alpha-D-Glucosamine 1-phosphate => N-Acetyl-alpha-D-glucosamine 1-phosphate. Acetyl-CoA + alpha-D-Glucosamine 1-phosphate <=> CoA + N-Acetyl-alpha-D-glucosamine 1-phosphate (R05332, EC 2.3.1.157). Catalysed by bifunctional UDP-N-acetylglucosamine pyrophosphorylase / glucosamine-1-phosphate N-acetyltransferase: glmU (MQE22_00285).
4. N-Acetyl-alpha-D-glucosamine 1-phosphate => UDP-N-acetyl-alpha-D-glucosamine. UTP + N-Acetyl-alpha-D-glucosamine 1-phosphate <=> Diphosphate + UDP-N-acetyl-alpha-D-glucosamine (R00416, EC 2.7.7.23). Catalysed by bifunctional UDP-N-acetylglucosamine pyrophosphorylase / glucosamine-1-phosphate N-acetyltransferase: glmU.
5. UDP-N-acetyl-alpha-D-glucosamine => UDP-N-acetyl-3-(1-carboxyvinyl)-D-glucosamine. Phosphoenolpyruvate + UDP-N-acetyl-alpha-D-glucosamine <=> UDP-N-acetyl-3-(1-carboxyvinyl)-D-glucosamine + Orthophosphate (R00660, EC 2.5.1.7). Catalysed by UDP-N-acetylglucosamine 1-carboxyvinyltransferase: murA (MQE22_02245).
6. UDP-N-acetyl-3-(1-carboxyvinyl)-D-glucosamine => UDP-N-acetylmuramate. UDP-N-acetylmuramate + NAD+ <=> UDP-N-acetyl-3-(1-carboxyvinyl)-D-glucosamine + NADH + H+ (R03191, EC 1.3.1.98). Catalysed by UDP-N-acetylmuramate dehydrogenase: murB (MQE22_11515). Alternatively: UDP-N-acetylmuramate + NADP+ <=> UDP-N-acetyl-3-(1-carboxyvinyl)-D-glucosamine + NADPH + H+ (R03192, EC 1.3.1.98). Catalysed by UDP-N-acetylmuramate dehydrogenase: murB.

[GDP-Man biosynthesis, Fru-6P => GDP-Man (module M01000, complete in this genome)]
1. D-Fructose 6-phosphate <=> D-Mannose 6-phosphate. D-Mannose 6-phosphate <=> D-Fructose 6-phosphate (R00772, EC 5.3.1.8). Catalysed by mannose-1-phosphate guanylyltransferase / mannose-6-phosphate isomerase: MQE22_03430.
2. D-Mannose 6-phosphate <=> D-Mannose 1-phosphate (R01818, EC 5.4.2.8). Catalysed by phosphomannomutase: MQE22_04430.
3. D-Mannose 1-phosphate <=> GDP-mannose. GTP + D-Mannose 1-phosphate <=> Diphosphate + GDP-mannose (R00885, EC 2.7.7.13). Catalysed by mannose-1-phosphate guanylyltransferase / mannose-6-phosphate isomerase: MQE22_03430.

[UDP-GlcA/GalA biosynthesis, UDP-Glc => UDP-GlcA => UDP-GalA (module M00999, complete in this genome)]
1. UDP-glucose => UDP-glucuronate. UDP-glucose + H2O + 2 NAD+ <=> UDP-glucuronate + 2 NADH + 2 H+ (R00286, EC 1.1.1.22). Catalysed by UDPglucose 6-dehydrogenase: MQE22_06180.
2. UDP-glucuronate <=> UDP-D-galacturonate (R01385, EC 5.1.3.6). Catalysed by UDP-glucuronate 4-epimerase: MQE22_06695.

[UDP-MurNAc biosynthesis, anhMurNAc => UDP-MurNAc (module M00996, partly present)]
1. 1,6-Anhydro-N-acetyl-beta-muramate => N-Acetylmuramic acid 6-phosphate. ATP + 1,6-Anhydro-N-acetyl-beta-muramate + H2O <=> ADP + N-Acetylmuramic acid 6-phosphate (R12755, EC 2.7.1.170). Catalysed by anhydro-N-acetylmuramic acid kinase: MQE22_12360.
2. N-Acetylmuramic acid 6-phosphate => N-Acetylmuramate. N-Acetylmuramic acid 6-phosphate + H2O <=> N-Acetylmuramate + Orthophosphate (R11785, EC 3.1.3.105). Catalysed by N-acetyl-D-muramate 6-phosphate phosphatase: MQE22_06750.
3. N-Acetylmuramate => N-Acetylmuramic acid alpha-1-phosphate. Reaction R11024. No gene is listed for this step.
4. N-Acetylmuramic acid alpha-1-phosphate => UDP-N-acetylmuramate. N-Acetylmuramic acid alpha-1-phosphate + UTP <=> UDP-N-acetylmuramate + Diphosphate (R11025, EC 2.7.7.99). Catalysed by N-acetyl-alpha-D-muramate 1-phosphate uridylyltransferase: MQE22_02280.

[UDP-Glc biosynthesis, Glc => UDP-Glc (module M00549, partly present)]
1. alpha-D-Glucose => alpha-D-Glucose 6-phosphate. Reaction R01786 or R02189. No gene is listed for this step.
2. alpha-D-Glucose 6-phosphate <=> D-Glucose 1-phosphate. D-Glucose 1-phosphate <=> alpha-D-Glucose 6-phosphate (R00959, EC 5.4.2.2). Catalysed by phosphoglucomutase: MQE22_01660.
3. D-Glucose 1-phosphate <=> UDP-glucose. UTP + D-Glucose 1-phosphate <=> Diphosphate + UDP-glucose (R00289, EC 2.7.7.9). Catalysed by UTP--glucose-1-phosphate uridylyltransferase: galU (MQE22_09910).

[Further reactions]
UDP-glucose <=> UDP-alpha-D-galactose (R00291, EC 5.1.3.2). Catalysed by UDP-glucose 4-epimerase: MQE22_01315, galE (MQE22_07990).
Chitobiose => N-Acetyl-D-glucosamine. Chitobiose + H2O <=> 2 N-Acetyl-D-glucosamine (R00022, EC 3.2.1.52). Catalysed by beta-N-acetylhexosaminidase: nagZ (MQE22_02130).
alpha-D-Glucose 6-phosphate <=> beta-D-Fructose 6-phosphate (R02740, EC 5.3.1.9). Catalysed by glucose-6-phosphate isomerase: pgi (MQE22_00970).
alpha-D-Glucose 6-phosphate <=> D-Fructose 6-phosphate (R13199, EC 5.3.1.9). Catalysed by glucose-6-phosphate isomerase: pgi.
D-Glucose 1-phosphate <=> ADP-glucose. ATP + D-Glucose 1-phosphate <=> Diphosphate + ADP-glucose (R00948, EC 2.7.7.27). Catalysed by glucose-1-phosphate adenylyltransferase: glgC (MQE22_01535).
D-Glucose 1-phosphate => dTDP-glucose. dTTP + D-Glucose 1-phosphate <=> Diphosphate + dTDP-glucose (R02328, EC 2.7.7.24). Catalysed by glucose-1-phosphate thymidylyltransferase: rfbA (MQE22_10750).
UDP-glucose => UDP-6-sulfoquinovose. UDP-glucose + Sulfite <=> UDP-6-sulfoquinovose + H2O (R05775, EC 3.13.1.1). Catalysed by UDP-sulfoquinovose synthase: MQE22_05805.

[Modules complete in this genome]
UDP-GlcNAc biosynthesis, prokaryotes, Fru-6P => UDP-GlcNAc (M00909)
UDP-MurNAc biosynthesis, Fru-6P => UDP-MurNAc (M00995)
UDP-GlcA/GalA biosynthesis, UDP-Glc => UDP-GlcA => UDP-GalA (M00999)
GDP-Man biosynthesis, Fru-6P => GDP-Man (M01000)
